A KEGG organism pathway
Organism: Aliarcobacter faecis (Prokaryotes > Bacteria > Campylobacterota > Aliarcobacter)
Genes are placed on KEGG's reference pathway by orthology. The organism may not use every step.

[Genes]
  dnaQ1 (AFAEC_0648): DNA polymerase III, epsilon subunit [K02342; EC 2.7.7.7]
  dnaQ2 (AFAEC_0654): DNA polymerase III, epsilon subunit [K02342; EC 2.7.7.7]
  dnaQ3 (AFAEC_0998): DNA polymerase III, epsilon subunit [K02342; EC 2.7.7.7]
  dnaE (AFAEC_2001): DNA polymerase III, alpha subunit [K02337; EC 2.7.7.7]
  dnaX (AFAEC_1956): DNA polymerase III, gamma and tau subunits [K02343; EC 2.7.7.7]
  holB (AFAEC_1148): DNA polymerase III, delta prime subunit [K02341; EC 2.7.7.7]
  holA (AFAEC_2034): DNA polymerase III, delta subunit [K02340; EC 2.7.7.7]
  dnaN (AFAEC_0002): DNA polymerase III, beta subunit [K02338; EC 2.7.7.7]
  AFAEC_0575: replicative DNA helicase [K02314; EC 5.6.2.3]
  dnaB (AFAEC_1552): replicative DNA helicase [K02314; EC 5.6.2.3]
  AFAEC_a0071: replicative DNA helicase [K02314; EC 5.6.2.3]
  dnaG (AFAEC_1685): DNA primase [K02316; EC 2.7.7.101]
  ssb (AFAEC_2032): single-stranded DNA binding protein [K03111]
  rnhA (AFAEC_0815): ribonuclease HI [K03469; EC 3.1.26.4]
  AFAEC_1359: ribonuclease H family protein [K03469; EC 3.1.26.4]
  rnhB (AFAEC_1711): ribonuclease HII [K03470; EC 3.1.26.4]
  ligA (AFAEC_1367): DNA ligase, NAD-dependent [K01972; EC 6.5.1.2]

This pathway is DNA replication - Aliarcobacter faecis.
KEGG pathway afc03030
Class: Genetic Information Processing > Replication and repair
